Organism: Diversispora epigaea. Proteins placed by automatic annotation (unreviewed entries).

Sub-pathway: L-homoserine from L-aspartate
Step 2 of 3: aspartate-semialdehyde dehydrogenase (EC 1.2.1.11). Genes: Glove_302g35 (A0A397HVH9)
  L-aspartate 4-semialdehyde + phosphate + NADP(+) = 4-phospho-L-aspartate + NADPH + H(+) [RHEA:24284]
Step 3 of 3: homoserine dehydrogenase (EC 1.1.1.3). Genes: Glove_27g22 (A0A397JU77)
  L-homoserine + NADP(+) = L-aspartate 4-semialdehyde + NADPH + H(+) [RHEA:15761]

Sub-pathway: L-methionine from L-homocysteine (MetH route)
Step 1 of 1: methionine synthase (EC 2.1.1.13). Genes: Glove_180g22 (A0A397IUC3)
  (6S)-5-methyl-5,6,7,8-tetrahydrofolate + L-homocysteine = (6S)-5,6,7,8-tetrahydrofolate + L-methionine [RHEA:11172]

Not placed at a step:
Other members. Genes: Glove_5g83 (A0A397JVR1)

Pathway: L-methionine biosynthesis via de novo pathway (amino-acid biosynthesis) in Diversispora epigaea.
